Base excision repair - Thermococcus celer
KEGG pathway tce03410
Organism: Thermococcus celer (Prokaryotes > Archaea > Methanobacteriota > Thermococcus)
Derived from the reference map by orthology, which does not show that the pathway is active here.
Only part of this genome's gene assignments is listed here.
Class: Genetic Information Processing > Replication and repair

[Genes]
  A3L02_01240: hypothetical protein [K01151; EC 3.1.21.2]
  A3L02_05025: 3-methyladenine DNA glycosylase [K01247; EC 3.2.2.21]
  A3L02_06365: DNA ligase [K10747; EC 6.5.1.1, 6.5.1.6, 6.5.1.7]
  A3L02_03635: endonuclease III [K10773; EC 3.2.2.-, 4.2.99.18]
  A3L02_03945: uracil-DNA glycosylase [K21929; EC 3.2.2.27]
  A3L02_06325: uracil-DNA glycosylase [K21929; EC 3.2.2.27]
